Organism: Chara braunii
Source: MapMan bin assignment (PLAZA 5.0)

Genes assigned to this bin (1):
- CBR_g38451

MapMan bin: Phytohormone action > auxin > perception and signal transduction > transcriptional co-repressor (TPL/TPR)
Identifier: 11.2.2.3
Parent bin: Phytohormone action > auxin > perception and signal transduction
